Organism: Coffea canephora
Source: MapMan bin assignment (PLAZA 5.0)

Genes assigned to this bin (3):
- Cc05_g11970
- Cc05_g14030
- Cc09_g01360

MapMan bin: Phytohormone action > signalling peptides > CRP (cysteine-rich-peptide) category > STIG1-peptide activity > STIG1/GRI-precursor polypeptide
Identifier: 11.10.2.2.1
Parent bin: Phytohormone action > signalling peptides > CRP (cysteine-rich-peptide) category > STIG1-peptide activity
